MapMan bin: Vesicle trafficking > endocytic trafficking > clathrin-independent machinery > adapter protein (Flotillin)
Species: Oropetium thomaeum
Database: MapMan bin assignment (PLAZA 5.0)
Identifier: 22.4.5.1
Parent bin: Vesicle trafficking > endocytic trafficking > clathrin-independent machinery

Genes assigned to this bin (2):
- Ot_Chr1_gn30605
- Ot_Chr1_g19838
